Glucosinolate biosynthesis in Faecalibacterium longum CLA-AA-H243
Subsystem of 2881271.3 (emmamglass/ProbioticsAndWomensHealth), a genome-scale metabolic model of Faecalibacterium longum CLA-AA-H243. It holds 6 reactions and 1 gene.
The model file names no subsystems; reactions are grouped by the subsystem or pathway that their identifiers have in BiGG, VMH, KEGG or MetaCyc, so a group may be only a fragment of its pathway.
The model names genes by KEGG entries, such as fpr:FP2_26170. These are probably homologs, not this organism's own genes.

reaction | equation | compartment | EC | gene rule | PMID
rxn13975_c: 2-(2'-methylthio)ethylmalate hydroxymutase | 2-(2'-Methylthio)ethylmalate <-> 3-(2'-Methylthio)ethylmalate | cytosol | 5.4.4.- | fpr:FP2_26170 | -
rxn14156_c: 2-(3'-methylthio)heptylmalate hydroxymutase | 2-(7'-Methylthio)heptylmalate <-> 3-(7'-Methylthio)heptylmalate | cytosol | 5.4.4.- | fpr:FP2_26170 | -
rxn14059_c: 2-(3'-methylthio)butylmalate hydroxymutase | 2-(4'-Methylthio)butylmalate <-> 3-(4'-Methylthio)butylmalate | cytosol | 5.4.4.- | fpr:FP2_26170 | -
rxn14278_c: 2-(3'-methylthio)pentylmalate hydroxymutase | 2-(5'-Methylthio)pentylmalate <-> 3-(5'-Methylthio)pentylmalate | cytosol | 5.4.4.- | fpr:FP2_26170 | -
rxn13995_c: 2-(3'-methylthio)hexylmalate hydroxymutase | 2-(6'-Methylthio)hexylmalate <-> 3-(6'-Methylthio)hexylmalate | cytosol | 5.4.4.- | fpr:FP2_26170 | -
rxn14248_c: 2-(3'-methylthio)propylmalate hydroxymutase | 2-(3'-Methylthio)propylmalate <-> 3-(3'-Methylthio)propylmalate | cytosol | 5.4.4.- | fpr:FP2_26170 | -